UDP-D-xylose biosynthesis

Organism: Oryza glumaepatula
Source: Plant Reactome R-OGU-1119563

Inferred computationally, by protein orthology, from the curated rice pathway; names of forms and residue numbers follow that pathway's proteins.

Part of: Carbohydrate metabolism

Steps in order:

Step 1. UDP-glucose 6-dehydrogenase
Reaction: UDP-Glc + H2O + 2 NAD+ => UDP-GlcA + 2 NADH
Location: cytosol
Catalysed by: UDP-glucose 6-dehydrogenase, UDP-glucose 6-dehydrogenase activity (EC 1.1.1.22)
Where:
  UDP-Glc = UDP-alpha-D-glucose(2-)
  UDP-GlcA = UDP-alpha-D-glucuronate(3-)
  UDP-glucose 6-dehydrogenase = any of OGLUM12G11980, OGLUM03G34530
Follows, from another pathway: UDP-glucose 4-epimerase (in Galactose degradation II)
Leads to: step 2

Step 2. UDP-glucuronate decarboxylase
Reaction: UDP-GlcA => UDP-Xyl + CO2
Location: cytosol
Catalysed by: UDP-glucuronate decarboxylase., UDP-glucuronate decarboxylase activity (EC 4.1.1.35)
Where:
  UDP-Xyl = UDP-alpha-D-xylose(2-)
  UDP-glucuronate decarboxylase. = any of OGLUM03G12520, OGLUM01G49670

Participating genes (4): OGLUM01G49670, OGLUM03G12520, OGLUM03G34530, OGLUM12G11980